MapMan bin: RNA biosynthesis > RNA polymerase II-dependent transcription > transcription initiation > TFIIa basal transcription factor heterodimer
Species: Lonicera japonica
Database: MapMan bin assignment (PLAZA 5.0)
Identifier: 15.3.3.1
Parent bin: RNA biosynthesis > RNA polymerase II-dependent transcription > transcription initiation
Child terms with annotated genes: RNA biosynthesis > RNA polymerase II-dependent transcription > transcription initiation > TFIIa basal transcription factor heterodimer > large subunit (1)

RNA biosynthesis > RNA polymerase II-dependent transcription > transcription initiation > TFIIa basal transcription factor heterodimer > large subunit (1):
Lj1A146G69
